Organism: Quercus lobata
Source: MapMan bin assignment (PLAZA 5.0)

M14-class (1):
- LOC115974619 (Zn-dependent exopeptidases superfamily protein)

M14-class (4):
QL02p037446, QL02p037946, QL02p037958, QL02p037460

M28-class (4):
- LOC115954703 (Zn-dependent exopeptidases superfamily protein)
- LOC115982234 (Zn-dependent exopeptidases superfamily protein)
- QL02p040919
- QL07p025891

MapMan bin: Protein homeostasis > proteolysis > metallopeptidase activities > carboxypeptidase activities
Identifier: 19.4.5.7
Parent bin: Protein homeostasis > proteolysis > metallopeptidase activities
Child terms with annotated genes: Protein homeostasis > proteolysis > metallopeptidase activities > carboxypeptidase activities > M14-class carboxypeptidase (1); Protein homeostasis > proteolysis > metallopeptidase activities > carboxypeptidase activities > M14-class carboxypeptidase (SOL) (4); Protein homeostasis > proteolysis > metallopeptidase activities > carboxypeptidase activities > M28-class carboxypeptidase (4)
